Protoporphyrin-IX biosynthesis in Paractinoplanes abujensis

Class: Porphyrin-containing compound metabolism. Proteins placed by automatic annotation (unreviewed entries).

Sub-pathway: 5-aminolevulinate from L-glutamyl-tRNA(Glu)
Step 1 of 2: glutamyl-tRNA reductase (EC 1.2.1.70). Genes: hemA (BKA14_006776, A0A7W7CXU1)
  (S)-4-amino-5-oxopentanoate + tRNA(Glu) + NADP(+) = L-glutamyl-tRNA(Glu) + NADPH + H(+) [RHEA:12344]
Step 2 of 2: glutamate-1-semialdehyde 2,1-aminomutase (EC 5.4.3.8). Genes: hemL (BKA14_006025, A0A7W7CWD6)
  (S)-4-amino-5-oxopentanoate = 5-aminolevulinate [RHEA:14265]

Sub-pathway: coproporphyrinogen-III from 5-aminolevulinate
Step 1 of 4: porphobilinogen synthase (EC 4.2.1.24). Genes: BKA14_006779 (A0A7W7CXU3)
  2 5-aminolevulinate = porphobilinogen + 2 H2O + H(+) [RHEA:24064]
Step 4 of 4: uroporphyrinogen decarboxylase (EC 4.1.1.37). Genes: hemE (BKA14_007643, A0A7W7G6J8)
  uroporphyrinogen III + 4 H(+) = coproporphyrinogen III + 4 CO2 [RHEA:19865]
